Organism: Oceanisphaera avium. Proteins placed by automatic annotation (unreviewed entries).

Member: glycerol-3-phosphate dehydrogenase [NAD(P)(+)] (EC 1.1.1.94); glycerol-3-phosphate dehydrogenase (NAD(+)) (EC 1.1.1.8). Genes: gpsA (CBP12_10915, A0A1Y0CZ84)
  sn-glycerol 3-phosphate + NAD(+) = dihydroxyacetone phosphate + NADH + H(+) [RHEA:11092]
  sn-glycerol 3-phosphate + NADP(+) = dihydroxyacetone phosphate + NADPH + H(+) [RHEA:11096]

Pathway: glycerophospholipid metabolism (membrane lipid metabolism) in Oceanisphaera avium.
